Trueperella pyogenes 2012CQ-ZSH
===============================

Carbohydrate-active enzymes of this genome, by CAZy family (locus or protein name [GenBank protein]).
Taxonomy ID: 1661
Lineage: cellular organisms; Bacteria; Bacillati; Actinomycetota; Actinomycetes; Actinomycetales; Actinomycetaceae; Trueperella
Glycoside Hydrolases (GH) in 26 proteins; GlycosylTransferases (GT) in 24 proteins; Carbohydrate Esterases (CE) in 2 proteins; Carbohydrate-Binding Modules (CBM) in 7 proteins

GH2
  AN946_09570 [ALD74504.1]
  AN946_01255 [ALD73221.1]
  AN946_00955 [ALD73182.1]
GH3
  AN946_09560 [ALD74502.1]
GH4
  AN946_02320 [ALD73369.1]
GH13
  AN946_05020 [ALD73788.1]
  AN946_01090 [ALD73201.1]
  AN946_02150 [ALD73346.1]
  AN946_00255 [ALD74615.1]
  AN946_08395 [ALD74314.1]
  AN946_00300 [ALD73070.1]
  AN946_00260 [ALD73062.1]
GH16
  AN946_03720 [ALD73587.1]
  AN946_02410 [ALD74669.1]
GH31
  AN946_05015 [ALD74731.1]
GH31+CBM20
  AN946_04985 [ALD73784.1]
GH31+CBM35
  AN946_04990 [ALD74729.1]
GH36
  AN946_03715 [ALD74700.1]
  AN946_02430 [ALD74670.1]
GH77
  AN946_09940 [ALD74565.1]
GH112
  AN946_03315 [ALD73520.1]
GH123
  AN946_03975 (fragment) [ALD74705.1]
GT2
  AN946_10110 [ALD74589.1]
  AN946_02270 [ALD73364.1]
  AN946_05180 [ALD73809.1]
  AN946_05335 [ALD73832.1]
  AN946_05200 [ALD73811.1]
  AN946_08000 [ALD74256.1]
  AN946_10140 [ALD74594.1]
  AN946_10100 [ALD74587.1]
  AN946_10125 [ALD74591.1]
  AN946_05185 [ALD74738.1]
GT4
  AN946_05255 [ALD73822.1]
  AN946_10155 [ALD74597.1]
  AN946_06705 [ALD74048.1]
  AN946_08315 [ALD74304.1]
  AN946_05295 [ALD73827.1]
  AN946_05240 [ALD73819.1]
  AN946_05230 [ALD73817.1]
  AN946_07595 [ALD74192.1]
GT28
  AN946_08975 [ALD74403.1]
GT35
  AN946_00225 [ALD73057.1]
GT39
  AN946_04495 [ALD73712.1]
GT51
  AN946_02135 [ALD73344.1]
GT119
  AN946_08980 [ALD74404.1]
GTnc
  AN946_05280 [ALD73825.1]
CE9
  AN946_00535 [ALD73111.1]
CE14
  AN946_04715 [ALD73744.1]
CBM48+GH13
  AN946_08400 [ALD74315.1]
  AN946_00270 [ALD73064.1]
  AN946_00215 [ALD74614.1]
CBM50
  AN946_00660 [ALD73133.1]
CBM50+CBM50+CBM50+GH23
  AN946_08540 [ALD74800.1]